Regulon: Lus10009884.g targets
Species: Linum usitatissimum
Database: PlantRegMap
Method: promoter scan with the factor's binding motif, no further support

Genes with the motif in their promoter (877):
Lus10020450.g, Lus10003879.g, Lus10036274.g, Lus10034909.g, Lus10043371.g, Lus10010985.g, Lus10043386.g, Lus10009365.g, Lus10033670.g, Lus10023940.g, Lus10008577.g, Lus10009429.g, Lus10001601.g, Lus10012805.g, Lus10003392.g, Lus10027430.g, Lus10012453.g, Lus10029379.g, Lus10022874.g, Lus10025123.g, Lus10014178.g, Lus10014422.g, Lus10008157.g, Lus10003980.g, Lus10031228.g,
Lus10013559.g, Lus10016417.g, Lus10019191.g, Lus10043336.g, Lus10016210.g, Lus10002600.g, Lus10003812.g, Lus10022189.g, Lus10002182.g, Lus10032151.g, Lus10040651.g, Lus10040975.g, Lus10019963.g, Lus10029519.g, Lus10006014.g, Lus10025025.g, Lus10023907.g, Lus10025737.g, Lus10000511.g, Lus10018786.g, Lus10020903.g, Lus10008687.g, Lus10040265.g, Lus10012044.g, Lus10029359.g,
Lus10005718.g, Lus10020544.g, Lus10010372.g, Lus10023983.g, Lus10011069.g, Lus10003449.g, Lus10038601.g, Lus10025168.g, Lus10041059.g, Lus10003543.g, Lus10040885.g, Lus10022232.g, Lus10028921.g, Lus10003326.g, Lus10021363.g, Lus10005269.g, Lus10019000.g, Lus10004339.g, Lus10010333.g, Lus10036021.g, Lus10038654.g, Lus10006420.g, Lus10000288.g, Lus10035197.g, Lus10009032.g,
Lus10033472.g, Lus10026682.g, Lus10018398.g, Lus10021743.g, Lus10029820.g, Lus10003707.g, Lus10004937.g, Lus10024697.g, Lus10025840.g, Lus10009140.g, Lus10002531.g, Lus10040511.g, Lus10037840.g, Lus10025651.g, Lus10027176.g, Lus10011316.g, Lus10035389.g, Lus10034946.g, Lus10023254.g, Lus10015745.g, Lus10014455.g, Lus10035442.g, Lus10012201.g, Lus10004432.g, Lus10009202.g,
Lus10024631.g, Lus10023374.g, Lus10001742.g, Lus10034588.g, Lus10020851.g, Lus10031131.g, Lus10037181.g, Lus10033377.g, Lus10040037.g, Lus10018435.g, Lus10001626.g, Lus10001349.g, Lus10008792.g, Lus10014111.g, Lus10022105.g, Lus10009240.g, Lus10005229.g, Lus10033264.g, Lus10014828.g, Lus10027959.g, Lus10013900.g, Lus10008365.g, Lus10027338.g, Lus10011690.g, Lus10015285.g,
Lus10036806.g, Lus10033097.g, Lus10026481.g, Lus10012848.g, Lus10003116.g, Lus10004734.g, Lus10030244.g, Lus10039795.g, Lus10014402.g, Lus10002210.g, Lus10013395.g, Lus10025976.g, Lus10009985.g, Lus10039342.g, Lus10001448.g, Lus10041594.g, Lus10012572.g, Lus10042695.g, Lus10031710.g, Lus10015008.g, Lus10010138.g, Lus10028366.g, Lus10029433.g, Lus10011318.g, Lus10013997.g,
Lus10013686.g, Lus10002301.g, Lus10041153.g, Lus10033679.g, Lus10024442.g, Lus10023961.g, Lus10001764.g, Lus10029258.g, Lus10039040.g, Lus10011888.g, Lus10007615.g, Lus10012573.g, Lus10017816.g, Lus10003391.g, Lus10009753.g, Lus10009165.g, Lus10035922.g, Lus10006832.g, Lus10040071.g, Lus10027542.g, Lus10033589.g, Lus10025368.g, Lus10033909.g, Lus10037550.g, Lus10000453.g,
Lus10037933.g, Lus10031946.g, Lus10019655.g, Lus10034550.g, Lus10019062.g, Lus10031768.g, Lus10041573.g, Lus10042241.g, Lus10029553.g, Lus10028504.g, Lus10022374.g, Lus10017001.g, Lus10015116.g, Lus10021023.g, Lus10006734.g, Lus10010262.g, Lus10024925.g, Lus10036119.g, Lus10038354.g, Lus10015783.g, Lus10022630.g, Lus10035868.g, Lus10027415.g, Lus10032164.g, Lus10038237.g,
Lus10005308.g, Lus10015175.g, Lus10003162.g, Lus10037179.g, Lus10039905.g, Lus10028287.g, Lus10016029.g, Lus10002268.g, Lus10021955.g, Lus10041723.g, Lus10018183.g, Lus10021854.g, Lus10008233.g, Lus10006267.g, Lus10016270.g, Lus10013725.g, Lus10019664.g, Lus10022230.g, Lus10009672.g, Lus10012628.g, Lus10034023.g, Lus10030376.g, Lus10039419.g, Lus10007221.g, Lus10021383.g,
Lus10027370.g, Lus10042933.g, Lus10034723.g, Lus10029967.g, Lus10021976.g, Lus10010007.g, Lus10034954.g, Lus10015408.g, Lus10042561.g, Lus10028227.g, Lus10010454.g, Lus10002180.g, Lus10007411.g, Lus10003351.g, Lus10001346.g, Lus10027074.g, Lus10038747.g, Lus10028578.g, Lus10005673.g, Lus10011375.g, Lus10030301.g, Lus10010789.g, Lus10018689.g, Lus10030577.g, Lus10029250.g,
Lus10033438.g, Lus10022955.g, Lus10029545.g, Lus10032746.g, Lus10035116.g, Lus10026461.g, Lus10042563.g, Lus10023744.g, Lus10003983.g, Lus10003702.g, Lus10041058.g, Lus10020567.g, Lus10023677.g, Lus10012418.g, Lus10031894.g, Lus10039094.g, Lus10020780.g, Lus10032243.g, Lus10033247.g, Lus10012291.g, Lus10041664.g, Lus10009847.g, Lus10010501.g, Lus10024907.g, Lus10029504.g,
Lus10021987.g, Lus10017314.g, Lus10035822.g, Lus10016328.g, Lus10019528.g, Lus10033877.g, Lus10034072.g, Lus10019981.g, Lus10039731.g, Lus10025707.g, Lus10005793.g, Lus10030417.g, Lus10002801.g, Lus10022821.g, Lus10026302.g, Lus10002658.g, Lus10001258.g, Lus10023026.g, Lus10039259.g, Lus10002614.g, Lus10037477.g, Lus10036500.g, Lus10035044.g, Lus10015532.g, Lus10019366.g,
Lus10043440.g, Lus10007142.g, Lus10033899.g, Lus10030888.g, Lus10035420.g, Lus10025740.g, Lus10018559.g, Lus10016219.g, Lus10034539.g, Lus10004394.g, Lus10034945.g, Lus10037521.g, Lus10014099.g, Lus10007729.g, Lus10028234.g, Lus10017202.g, Lus10024698.g, Lus10021267.g, Lus10017863.g, Lus10024200.g, Lus10017785.g, Lus10039838.g, Lus10007688.g, Lus10029130.g, Lus10021856.g,
Lus10007458.g, Lus10010106.g, Lus10038655.g, Lus10031784.g, Lus10039326.g, Lus10026195.g, Lus10019545.g, Lus10033655.g, Lus10028218.g, Lus10043302.g, Lus10020877.g, Lus10024733.g, Lus10012394.g, Lus10027569.g, Lus10019815.g, Lus10035327.g, Lus10042516.g, Lus10026122.g, Lus10028368.g, Lus10022115.g, Lus10033953.g, Lus10018733.g, Lus10042874.g, Lus10009524.g, Lus10007895.g,
Lus10030361.g, Lus10009619.g, Lus10012017.g, Lus10000491.g, Lus10037487.g, Lus10016334.g, Lus10033493.g, Lus10012496.g, Lus10036604.g, Lus10031821.g, Lus10032537.g, Lus10029746.g, Lus10007554.g, Lus10021702.g, Lus10024875.g, Lus10035127.g, Lus10007311.g, Lus10033191.g, Lus10039756.g, Lus10021179.g, Lus10009990.g, Lus10037216.g, Lus10002499.g, Lus10001433.g, Lus10005876.g,
Lus10015418.g, Lus10025675.g, Lus10005504.g, Lus10023218.g, Lus10022922.g, Lus10037050.g, Lus10038472.g, Lus10009575.g, Lus10001807.g, Lus10013674.g, Lus10006435.g, Lus10010827.g, Lus10021700.g, Lus10040999.g, Lus10019087.g, Lus10003460.g, Lus10020110.g, Lus10013347.g, Lus10001319.g, Lus10014636.g, Lus10022282.g, Lus10022869.g, Lus10031314.g, Lus10035128.g, Lus10035995.g,
Lus10001201.g, Lus10024799.g, Lus10006442.g, Lus10024594.g, Lus10021812.g, Lus10041263.g, Lus10020395.g, Lus10016993.g, Lus10010542.g, Lus10001468.g, Lus10012182.g, Lus10032519.g, Lus10042626.g, Lus10023872.g, Lus10030531.g, Lus10038080.g, Lus10015113.g, Lus10022071.g, Lus10026187.g, Lus10032252.g, Lus10027524.g, Lus10039603.g, Lus10007915.g, Lus10041166.g, Lus10008593.g,
Lus10022914.g, Lus10025586.g, Lus10006421.g, Lus10028545.g, Lus10032999.g, Lus10016199.g, Lus10027398.g, Lus10015344.g, Lus10011200.g, Lus10019525.g, Lus10009562.g, Lus10015277.g, Lus10024299.g, Lus10033180.g, Lus10042887.g, Lus10029579.g, Lus10008337.g, Lus10012133.g, Lus10011467.g, Lus10002389.g, Lus10038289.g, Lus10018603.g, Lus10006730.g, Lus10023011.g, Lus10027037.g,
Lus10008471.g, Lus10010006.g, Lus10012443.g, Lus10025389.g, Lus10018566.g, Lus10003669.g, Lus10030494.g, Lus10033157.g, Lus10024952.g, Lus10000278.g, Lus10034683.g, Lus10019622.g, Lus10011315.g, Lus10006790.g, Lus10023973.g, Lus10033578.g, Lus10020580.g, Lus10000614.g, Lus10027010.g, Lus10002474.g, Lus10040727.g, Lus10036711.g, Lus10029571.g, Lus10026042.g, Lus10034980.g,
Lus10014534.g, Lus10032862.g, Lus10009392.g, Lus10023488.g, Lus10002084.g, Lus10031652.g, Lus10039559.g, Lus10031621.g, Lus10024896.g, Lus10040195.g, Lus10015043.g, Lus10042675.g, Lus10012892.g, Lus10025609.g, Lus10007859.g, Lus10005230.g, Lus10023054.g, Lus10035074.g, Lus10034960.g, Lus10024731.g, Lus10009679.g, Lus10002534.g, Lus10030634.g, Lus10036691.g, Lus10001136.g,
Lus10035486.g, Lus10017717.g, Lus10034725.g, Lus10014768.g, Lus10033969.g, Lus10038399.g, Lus10032365.g, Lus10035154.g, Lus10039937.g, Lus10005425.g, Lus10015648.g, Lus10039828.g, Lus10035832.g, Lus10002936.g, Lus10014153.g, Lus10034522.g, Lus10022540.g, Lus10012944.g, Lus10034471.g, Lus10030809.g, Lus10019799.g, Lus10035161.g, Lus10001730.g, Lus10007116.g, Lus10036310.g,
Lus10033107.g, Lus10043370.g, Lus10013869.g, Lus10035045.g, Lus10004769.g, Lus10025811.g, Lus10012183.g, Lus10018809.g, Lus10027674.g, Lus10028236.g, Lus10010217.g, Lus10015719.g, Lus10027041.g, Lus10006010.g, Lus10033350.g, Lus10008027.g, Lus10006137.g, Lus10024803.g, Lus10030078.g, Lus10020407.g, Lus10013286.g, Lus10024467.g, Lus10007697.g, Lus10024477.g, Lus10036746.g,
Lus10018051.g, Lus10010849.g, Lus10034156.g, Lus10001382.g, Lus10008990.g, Lus10010141.g, Lus10035314.g, Lus10006505.g, Lus10015769.g, Lus10001131.g, Lus10021429.g, Lus10042096.g, Lus10018534.g, Lus10025020.g, Lus10025889.g, Lus10040576.g, Lus10039426.g, Lus10032231.g, Lus10001397.g, Lus10007914.g, Lus10039667.g, Lus10038208.g, Lus10034804.g, Lus10004632.g, Lus10016470.g,
Lus10007773.g, Lus10037839.g, Lus10031166.g, Lus10023053.g, Lus10020952.g, Lus10017659.g, Lus10026273.g, Lus10026642.g, Lus10039264.g, Lus10015382.g, Lus10042250.g, Lus10007562.g, Lus10018329.g, Lus10026796.g, Lus10013996.g, Lus10028194.g, Lus10042897.g, Lus10032283.g, Lus10037006.g, Lus10005505.g, Lus10020945.g, Lus10015509.g, Lus10033791.g, Lus10035527.g, Lus10037232.g,
Lus10036218.g, Lus10040351.g, Lus10003049.g, Lus10040964.g, Lus10042526.g, Lus10005156.g, Lus10037862.g, Lus10022432.g, Lus10035046.g, Lus10025896.g, Lus10019416.g, Lus10037365.g, Lus10020947.g, Lus10007614.g, Lus10001234.g, Lus10026050.g, Lus10002508.g, Lus10023486.g, Lus10025928.g, Lus10001447.g, Lus10038044.g, Lus10011059.g, Lus10033022.g, Lus10012313.g, Lus10004321.g,
Lus10003849.g, Lus10016604.g, Lus10022988.g, Lus10032968.g, Lus10001564.g, Lus10026126.g, Lus10023738.g, Lus10024606.g, Lus10034514.g, Lus10009471.g, Lus10016096.g, Lus10032339.g, Lus10011638.g, Lus10010107.g, Lus10019417.g, Lus10017773.g, Lus10024511.g, Lus10012979.g, Lus10043389.g, Lus10027938.g, Lus10018355.g, Lus10013445.g, Lus10023939.g, Lus10009657.g, Lus10010596.g,
Lus10022301.g, Lus10007509.g, Lus10008844.g, Lus10000112.g, Lus10004225.g, Lus10034658.g, Lus10014533.g, Lus10023339.g, Lus10011645.g, Lus10027035.g, Lus10019553.g, Lus10012847.g, Lus10033250.g, Lus10021970.g, Lus10007563.g, Lus10030567.g, Lus10019663.g, Lus10035110.g, Lus10005068.g, Lus10001847.g, Lus10002300.g, Lus10026193.g, Lus10031030.g, Lus10019060.g, Lus10010313.g,
Lus10025019.g, Lus10035564.g, Lus10036748.g, Lus10005594.g, Lus10033373.g, Lus10013651.g, Lus10003843.g, Lus10006249.g, Lus10013069.g, Lus10037519.g, Lus10001587.g, Lus10022318.g, Lus10041212.g, Lus10007402.g, Lus10013618.g, Lus10019331.g, Lus10040367.g, Lus10016146.g, Lus10033772.g, Lus10036956.g, Lus10011781.g, Lus10000359.g, Lus10042696.g, Lus10021462.g, Lus10021131.g,
Lus10018388.g, Lus10005590.g, Lus10015522.g, Lus10000267.g, Lus10029889.g, Lus10022416.g, Lus10006015.g, Lus10010908.g, Lus10003829.g, Lus10034491.g, Lus10022735.g, Lus10022727.g, Lus10002642.g, Lus10013280.g, Lus10026246.g, Lus10002189.g, Lus10030067.g, Lus10041609.g, Lus10016204.g, Lus10003359.g, Lus10024199.g, Lus10042916.g, Lus10027667.g, Lus10002163.g, Lus10013315.g,
Lus10009909.g, Lus10036716.g, Lus10003822.g, Lus10020037.g, Lus10025888.g, Lus10016638.g, Lus10006430.g, Lus10012561.g, Lus10003088.g, Lus10029887.g, Lus10030321.g, Lus10041994.g, Lus10013071.g, Lus10028938.g, Lus10005459.g, Lus10030884.g, Lus10031468.g, Lus10038252.g, Lus10005988.g, Lus10014637.g, Lus10017590.g, Lus10029341.g, Lus10010464.g, Lus10043035.g, Lus10029962.g,
Lus10020883.g, Lus10028900.g, Lus10002355.g, Lus10001230.g, Lus10034901.g, Lus10037268.g, Lus10003155.g, Lus10035955.g, Lus10029630.g, Lus10018883.g, Lus10031058.g, Lus10037887.g, Lus10027645.g, Lus10014664.g, Lus10031370.g, Lus10033364.g, Lus10034567.g, Lus10012842.g, Lus10020561.g, Lus10022986.g, Lus10021883.g, Lus10019744.g, Lus10017926.g, Lus10002001.g, Lus10024210.g,
Lus10002544.g, Lus10025067.g, Lus10042924.g, Lus10001825.g, Lus10037352.g, Lus10034349.g, Lus10011383.g, Lus10013097.g, Lus10010443.g, Lus10019190.g, Lus10022347.g, Lus10005400.g, Lus10019203.g, Lus10030798.g, Lus10023640.g, Lus10011451.g, Lus10008352.g, Lus10022400.g, Lus10039767.g, Lus10035971.g, Lus10014934.g, Lus10027322.g, Lus10009041.g, Lus10025419.g, Lus10027279.g,
Lus10001599.g, Lus10003753.g, Lus10022021.g, Lus10009151.g, Lus10029424.g, Lus10002388.g, Lus10020579.g, Lus10029615.g, Lus10029276.g, Lus10033506.g, Lus10002243.g, Lus10036094.g, Lus10000432.g, Lus10041440.g, Lus10026586.g, Lus10029124.g, Lus10002510.g, Lus10038056.g, Lus10020089.g, Lus10042549.g, Lus10003899.g, Lus10033771.g, Lus10006764.g, Lus10018399.g, Lus10011371.g,
Lus10010065.g, Lus10005807.g, Lus10009695.g, Lus10028294.g, Lus10021701.g, Lus10003946.g, Lus10001852.g, Lus10022971.g, Lus10037284.g, Lus10039687.g, Lus10028761.g, Lus10024956.g, Lus10025602.g, Lus10021254.g, Lus10001656.g, Lus10020545.g, Lus10036934.g, Lus10005485.g, Lus10023810.g, Lus10034250.g, Lus10028492.g, Lus10012637.g, Lus10000983.g, Lus10020553.g, Lus10005808.g,
Lus10003086.g, Lus10038160.g, Lus10042424.g, Lus10034227.g, Lus10015112.g, Lus10006044.g, Lus10026887.g, Lus10032326.g, Lus10015455.g, Lus10041869.g, Lus10018564.g, Lus10016138.g, Lus10039757.g, Lus10043141.g, Lus10039790.g, Lus10012675.g, Lus10030490.g, Lus10032114.g, Lus10033649.g, Lus10009897.g, Lus10013610.g, Lus10024106.g, Lus10007676.g, Lus10040982.g, Lus10025537.g,
Lus10023632.g, Lus10002746.g
